Inorganic Ion Transport and Metabolism in Thermodesulfobium narugense DSM 14796
Subsystem of EMBL GEMs Thermodesulfobium narugense DSM 14796, a genome-scale metabolic model of Thermodesulfobium narugense DSM 14796. It holds 23 reactions and 16 genes.
The model file names no subsystems; reactions are grouped by the subsystem or pathway that their identifiers have in BiGG, VMH, KEGG or MetaCyc, so a group may be only a fragment of its pathway.

1. Calcium / sodium antiporter (1:1)
   Calcium [cytosol] + Sodium [periplasm] <-> Sodium [cytosol] + Calcium [periplasm]
   Genes: WP_041437890.1

2. Chloride transport out via proton antiport (2:1) (periplasm)
   H+ [cytosol] + 2 Chloride [periplasm] -> 2 Chloride [cytosol] + H+ [periplasm]

3. Cobalt (Co+2) transport out via proton antiport (periplasm)
   Co2+ [cytosol] + H+ [periplasm] -> H+ [cytosol] + Co2+ [periplasm]
   Genes: WP_041437879.1

4. Copper transport in via permease (no H+)
   Cu2+ [periplasm] -> Cu2+ [cytosol]

5. Iron (III) transport via ABC system (periplasm to cytoplasm), EC 3.6.3.30
   ATP [cytosol] + H2O [cytosol] + Fe3+ [periplasm] -> ADP [cytosol] + Fe3+ [cytosol] + H+ [cytosol] + Phosphate [cytosol]

6. Fe-enterobactin transport via ABC system (periplasm), EC 3.6.3.34
   ATP [cytosol] + H2O [cytosol] + Fe-enterobactin [periplasm] -> ADP [cytosol] + Fe-enterobactin [cytosol] + H+ [cytosol] + Phosphate [cytosol]

7. Fe-enterobactin reduction (Fe(III)-unloading)
   FADH2 + 2 Fe-enterobactin -> 2 Enterochelin + FAD + 2 Fe2+ + 2 H+  (cytosol)

8. Iron (Fe+2) transport out via proton antiport (periplasm)
   Fe2+ [cytosol] + H+ [periplasm] -> H+ [cytosol] + Fe2+ [periplasm]
   Genes: WP_041437879.1

9. Iron (II) transport via ABC system (periplasm)
   ATP [cytosol] + H2O [cytosol] + Fe2+ [periplasm] -> ADP [cytosol] + Fe2+ [cytosol] + H+ [cytosol] + Phosphate [cytosol]
   Genes: WP_013755634.1 or WP_013756699.1 or WP_083816193.1

10. Enterochelin transport (secretion periplasm)
   Enterochelin [periplasm] + H+ [periplasm] -> H+ [cytosol] + Enterochelin [extracellular space]
   Genes: WP_013755565.1 or WP_013756465.1

11. Potassium transport in via proton symport (periplasm)
   H+ [periplasm] + Potassium [periplasm] -> H+ [cytosol] + Potassium [cytosol]
   Genes: WP_013756688.1

12. Magnesium (Mg+2) ABC transporter (ubtake, periplasm), EC 3.6.3.2
   ATP [cytosol] + H2O [cytosol] + Magnesium [periplasm] -> ADP [cytosol] + H+ [cytosol] + Magnesium [cytosol] + Phosphate [cytosol]
   Genes: WP_013756617.1

13. Manganese (Mn+2) transport out via proton antiport (periplasm)
   Mn2+ [cytosol] + H+ [periplasm] -> H+ [cytosol] + Mn2+ [periplasm]
   Genes: WP_041437879.1

14. Nitrious oxide transport (diffusion)
   Nitrous oxide [periplasm] <-> Nitrous oxide [cytosol]
   Genes: none (spontaneous)

15. Ammonia reversible transport (periplasm)
   Ammonium [periplasm] <-> Ammonium [cytosol]
   Genes: WP_013757010.1 (can also be spontaneous)

16. Phosphate transport via ABC system (uptake, periplasm), EC 3.6.3.27
   ATP [cytosol] + H2O [cytosol] + Phosphate [periplasm] -> ADP [cytosol] + H+ [cytosol] + 2 Phosphate [cytosol]
   Genes: WP_013755565.1 and WP_013756816.1 and WP_013756817.1 and WP_013756818.1

17. Sulfate transport in via proton symport (periplasm to cytoplasm)
   H+ [periplasm] + Sulfate [periplasm] -> H+ [cytosol] + Sulfate [cytosol]

18. Cadmium (Cd+2) transport out via proton antiport (periplasm)
   Cadmium [cytosol] + H+ [periplasm] -> H+ [cytosol] + Cadmium [periplasm]
   Genes: WP_041437879.1

19. Cadmium (+2) transport in via permease (no H+)
   Cadmium [periplasm] -> Cadmium [cytosol]

20. Nickle (Ni+2) transport out via proton antiport (periplasm)
   Nickel [cytosol] + H+ [periplasm] -> H+ [cytosol] + Nickel [periplasm]
   Genes: WP_041437879.1

21. Nickel transport via ABC system (uptake, periplasm), EC 3.6.3.24
   ATP [cytosol] + H2O [cytosol] + Nickel [periplasm] -> ADP [cytosol] + H+ [cytosol] + Nickel [cytosol] + Phosphate [cytosol]
   Genes: WP_013756401.1 and WP_013756402.1 and WP_013756403.1

22. Zinc (Zn+2) transport out via proton antiport (periplasm)
   Zinc [cytosol] + H+ [periplasm] -> H+ [cytosol] + Zinc [periplasm]
   Genes: WP_041437879.1

23. Zinc transport in via permease (no H+)
   Zinc [periplasm] -> Zinc [cytosol]

Genes: WP_041437890.1, WP_041437879.1, WP_013755634.1, WP_013756699.1, WP_083816193.1, WP_013755565.1, WP_013756465.1, WP_013756688.1, WP_013756617.1, WP_013757010.1, WP_013756401.1, WP_013756402.1, WP_013756403.1, WP_013756816.1, WP_013756817.1, WP_013756818.1